Organism: Canis lupus familiaris
Source: Rat Genome Database Pathway Ontology annotations
Evidence codes: ISO sequence orthology

Genes annotated directly (8):
- ALDH1L1 (aldehyde dehydrogenase 1 family member L1): ISO PMID:22353665
- DHFR (dihydrofolate reductase): ISO PMID:22108709
- LOC609612 (folate receptor alpha): ISO PMID:22108709
- MTHFD1 (methylenetetrahydrofolate dehydrogenase, cyclohydrolase and formyltetrahydrofolate synthetase 1): ISO PMID:22108709
- MTHFR (methylenetetrahydrofolate reductase): ISO PMID:22108709
- MTR (5-methyltetrahydrofolate-homocysteine methyltransferase): ISO PMID:22108709
- MTRR (5-methyltetrahydrofolate-homocysteine methyltransferase reductase): ISO PMID:22108709
- SLC46A1 (solute carrier family 46 member 1): ISO PMID:22108709

Pathway: altered folate cycle metabolic pathway
Identifier: PW:0001208
Parent terms: is a altered folate metabolic pathway; is a folate cycle metabolic pathway
